Gene list: KEGG_SERINE-THREONINE_KINASE_RECEPTOR-ASSOCIATED_PROTEIN
Species: Populus trichocarpa
Database: PlantGSEA
Description: serine-threonine kinase receptor-associated protein

Genes (2):
Potri.003G059500 Potri.001G174600
